Organism: Lodderomyces elongisporus NRRL YB-4239. Proteins placed by automatic annotation (unreviewed entries).

Sub-pathway: phosphatidylethanolamine from CDP-diacylglycerol
Step 1 of 2: CDP-diacylglycerol--serine O-phosphatidyltransferase (EC 2.7.8.8). Genes: LELG_00799 (A5DTW3)
  a CDP-1,2-diacyl-sn-glycerol + L-serine = a 1,2-diacyl-sn-glycero-3-phospho-L-serine + CMP + H(+) [RHEA:16913]

Not placed at a step:
Other members. Genes: LELG_01190 (A5DV04), LELG_01495 (A5DVV9)

Pathway: phosphatidylethanolamine biosynthesis (phospholipid metabolism) in Lodderomyces elongisporus NRRL YB-4239.
